A KEGG organism pathway
Organism: Ignavigranum ruoffiae (Prokaryotes > Bacteria > Bacilli > Ignavigranum)
The steps and any description are KEGG's general ones. This genome's genes are matched to them by orthology.
Only part of this genome's gene assignments is listed here.

[Reactions]
- 1-Hydroxymethylnaphthalene => 1-Naphthaldehyde. 1-Hydroxymethylnaphthalene + NAD+ <=> 1-Naphthaldehyde + NADH + H+ (R06917, EC 1.1.1.1). Catalysed by acetaldehyde dehydrogenase / alcohol dehydrogenase: adhE (M0R79_01575).
- (2-Naphthyl)methanol => 2-Naphthaldehyde. (2-Naphthyl)methanol + NAD+ <=> 2-Naphthaldehyde + NADH + H+ (R06927, EC 1.1.1.1). Catalysed by acetaldehyde dehydrogenase / alcohol dehydrogenase: adhE.

This pathway is Naphthalene degradation - Ignavigranum ruoffiae.
KEGG pathway iru00626
Class: Metabolism > Xenobiotics biodegradation and metabolism
